Vitamin B2 metabolism in Flavonifractor plautii ERR2221305
Subsystem of AGORA2 Flavonifractor plautii ERR2221305, a genome-scale metabolic model of Flavonifractor plautii ERR2221305, version 2.01. It holds 4 reactions and 4 genes.

1. GTP diphosphokinase, EC 2.7.6.5
   ATP + GTP -> AMP + Guanosine 3-diphosphate 5-triphosphate + H+  (cytosol)
   Genes: ERR2221305.contigs.RAST.CDS.1940

2. 5-Nucleotidase (dTMP), EC 3.1.3.35, 3.1.3.5, 3.1.3.89
   H2O + NMN -> phosphate + N-Ribosylnicotinamide  (cytosol)
   Genes: ERR2221305.contigs.RAST.CDS.1206 or ERR2221305.contigs.RAST.CDS.226

3. Riboflavin Kinase, EC 2.7.1.26
   ATP + Riboflavin -> ADP + FMN + H+  (cytosol)
   Genes: ERR2221305.contigs.RAST.CDS.2861 and ERR2221305.contigs.RAST.CDS.2861

4. FMN Adenylyltransferase, EC 2.7.7.2
   ATP + FMN + H+ -> FAD + Diphosphate  (cytosol)
   Genes: ERR2221305.contigs.RAST.CDS.2861 and ERR2221305.contigs.RAST.CDS.2861

Genes: ERR2221305.contigs.RAST.CDS.2861, ERR2221305.contigs.RAST.CDS.1940, ERR2221305.contigs.RAST.CDS.1206, ERR2221305.contigs.RAST.CDS.226